One subsystem of AGORA2 Microbacterium oleivorans NBRC 103075, a genome-scale metabolic model of Microbacterium oleivorans NBRC 103075, version 2.01: 9 reactions and 17 genes.
Reactions are grouped by the subsystem they have in other AGORA2 strains.

- 3,4-Dihydroxymandelaldehyde + H+ + NADH <-> 3,4-Dihydroxyphenylethyleneglycol + NAD+ in the cytoplasm. 3, 4-Dihydroxyphenylethyleneglycol:NAD+ Oxidoreductase (EC 1.1.1.1), encoded by g.241914.CDS.1587 or g.241914.CDS.1138 or g.241914.CDS.1319 or g.241914.CDS.64.
- L-dopa + H+ -> CO2 + Dopamine in the cytoplasm. 3-Hydroxy-L-Tyrosine Carboxy-Lyase (EC 4.1.1.28), encoded by g.241914.CDS.2658.
- 5-Carboxymethyl-2-hydroxymuconate semialdehyde + H2O + NAD+ -> 5-Carboxymethyl-2-hydroxymuconate + 2 H+ + NADH in the cytoplasm. 4 carboxy 2 hydroxymuconate 6 semialdehyde dehydrogenase (EC 1.1.1.312), encoded by g.241914.CDS.2401 or g.241914.CDS.2534.
- 5-Carboxymethyl-2-hydroxymuconate <-> 5-Carboxy-2-oxohept-3-enedioate in the cytoplasm. 5 carboxymethyl 2 hydroxymuconate delta isomerase (EC 5.3.3.10), encoded by g.241914.CDS.2233.
- L-Arogenate + NAD+ <-> CO2 + NADH + L-tyrosine in the cytoplasm. Arogenate dehydrogenase (NAD+) (EC 1.3.1.43), encoded by g.241914.CDS.252.
- L-Arogenate + NADP+ <-> CO2 + NADPH + L-tyrosine in the cytoplasm. Arogenate dehydrogenase (NADP+) (EC 1.3.1.78), encoded by g.241914.CDS.252.
- H+ + L-tyrosine -> CO2 + Tyramine in the cytoplasm. L-Tyrosine Carboxy-Lyase (EC 4.1.1.25, 4.1.1.28), encoded by g.241914.CDS.1250 or g.241914.CDS.2658.
- 2-Oxoglutarate + L-tyrosine <-> 3-(4-hydroxyphenyl)pyruvate + L-glutamate in the cytoplasm. Tyrosine Transaminase (EC 2.6.1.1, 2.6.1.5, 2.6.1.57, 2.6.1.9), encoded by g.241914.CDS.545 or g.241914.CDS.559 or g.241914.CDS.2503 or g.241914.CDS.1928 or (g.241914.CDS.1552 and g.241914.CDS.2410).
- 2-Oxohept-3-ene-1,7-dioate + H2O -> 2,4-Dihydroxyhept-2-enedioate in the cytoplasm. 2-oxo-hept-3-ene-1,7-dioate hydratase (EC 4.2.1.-), encoded by g.241914.CDS.2232.

Subsystem: Tyrosine metabolism